Organism: Trichormus variabilis ATCC 29413. Proteins placed by automatic annotation (unreviewed entries).

Member: o-succinylbenzoate synthase (EC 4.2.1.113). Genes: menC (Ava_2635, Q3M9T7)
  (1R,6R)-6-hydroxy-2-succinyl-cyclohexa-2,4-diene-1-carboxylate = 2-succinylbenzoate + H2O [RHEA:10196]
Member: 2-succinyl-6-hydroxy-2,4-cyclohexadiene-1-carboxylate synthase (EC 4.2.99.20). Genes: menH (Ava_4319, Q3M519)
  5-enolpyruvoyl-6-hydroxy-2-succinyl-cyclohex-3-ene-1-carboxylate = (1R,6R)-6-hydroxy-2-succinyl-cyclohexa-2,4-diene-1-carboxylate + pyruvate [RHEA:25597]
Member: 1,4-dihydroxy-2-naphthoyl-CoA synthase (EC 4.1.3.36). Genes: menB (Ava_0166, Q3MGU4)
  2-succinylbenzoyl-CoA + H(+) = 1,4-dihydroxy-2-naphthoyl-CoA + H2O [RHEA:26562]
Member: 2-carboxy-1,4-naphthoquinone phytyltransferase (EC 2.5.1.130). Genes: menA (Ava_2633, Q3M9T9)
  2-carboxy-1,4-naphthoquinone + phytyl diphosphate + H(+) = demethylphylloquinone + CO2 + diphosphate [RHEA:47740]

Pathway: phylloquinone biosynthesis (cofactor biosynthesis) in Trichormus variabilis ATCC 29413.
